L-phenylalanine degradation in Legionella shakespearei DSM 23087

Class: Amino-acid degradation. Proteins placed by automatic annotation (unreviewed entries).

Sub-pathway: acetoacetate and fumarate from L-phenylalanine
Step 1 of 6: phenylalanine 4-monooxygenase (EC 1.14.16.1). Genes: Lsha_1397 (A0A0W0YVH3)
  (6R)-L-erythro-5,6,7,8-tetrahydrobiopterin + L-phenylalanine + O2 = (4aS,6R)-4a-hydroxy-L-erythro-5,6,7,8-tetrahydrobiopterin + L-tyrosine [RHEA:20273]
